Nutrient uptake > phosphorus assimilation > phosphate signalling > transcription factor (PHR1)
Oryza sativa Kitaake, MapMan bin assignment (PLAZA 5.0)

Identifier: 25.3.1.1
Parent bin: Nutrient uptake > phosphorus assimilation > phosphate signalling

Genes assigned to this bin (2):
- OsKitaake03g165400
- OsKitaake07g123100
